# Thiamine metabolism - Geothrix oryzae
KEGG pathway gex00730
Organism: Geothrix oryzae (Prokaryotes > Bacteria > Acidobacteriota > Geothrix)
Projected from a reference pathway through KEGG orthologs, so not all of it need apply to this organism.
Only part of this genome's gene assignments is listed here.
Class: Metabolism > Metabolism of cofactors and vitamins

Thiamine biosynthesis, prokaryotes, AIR (+ DXP/tyrosine) => TMP/TPP (module M00127, partly present)
1. Sulfur-carrier protein => Adenylyl-[sulfur-carrier protein]. Sulfur-carrier protein + ATP <=> Adenylyl-[sulfur-carrier protein] + Diphosphate (R07459, EC 2.7.7.73). Catalysed by sulfur carrier protein ThiS adenylyltransferase: GETHOR_03470.
2. Adenylyl-[sulfur-carrier protein] => Thiocarboxy-[sulfur-carrier protein]. Reaction R07461.
3. New starting compound: L-Tyrosine => Iminoglycine. L-Tyrosine + S-Adenosyl-L-methionine + Reduced acceptor <=> Iminoglycine + 4-Cresol + 5'-Deoxyadenosine + L-Methionine + Acceptor (R10246, EC 4.1.99.19). Catalysed by 2-iminoacetate synthase: thiH (GETHOR_22080).
4. 1-Deoxy-D-xylulose 5-phosphate + Iminoglycine + Thiocarboxy-[sulfur-carrier protein] => 2-[(2R,5Z)-2-Carboxy-4-methylthiazol-5(2H)-ylidene]ethyl phosphate. 1-Deoxy-D-xylulose 5-phosphate + Iminoglycine + Thiocarboxy-[sulfur-carrier protein] <=> 2-[(2R,5Z)-2-Carboxy-4-methylthiazol-5(2H)-ylidene]ethyl phosphate + Sulfur-carrier protein + 2 H2O (R10247, EC 2.8.1.10). Catalysed by thiazole synthase: thiG (GETHOR_00250).
5. 2-[(2R,5Z)-2-Carboxy-4-methylthiazol-5(2H)-ylidene]ethyl phosphate => 2-(2-Carboxy-4-methylthiazol-5-yl)ethyl phosphate. Reaction R09977.
6. New starting compound: Aminoimidazole ribotide => 4-Amino-2-methyl-5-(phosphooxymethyl)pyrimidine. Aminoimidazole ribotide + S-Adenosyl-L-methionine <=> 4-Amino-2-methyl-5-(phosphooxymethyl)pyrimidine + 5'-Deoxyadenosine + L-Methionine + Formate + CO (R03472, EC 4.1.99.17). Catalysed by phosphomethylpyrimidine synthase: thiC (GETHOR_03720).
7. 4-Amino-2-methyl-5-(phosphooxymethyl)pyrimidine => 4-Amino-5-hydroxymethyl-2-methylpyrimidine diphosphate. ATP + 4-Amino-2-methyl-5-(phosphooxymethyl)pyrimidine <=> ADP + 4-Amino-5-hydroxymethyl-2-methylpyrimidine diphosphate (R04509, EC 2.7.4.7). Catalysed by hydroxymethylpyrimidine/phosphomethylpyrimidine kinase: GETHOR_18660.
8. 4-Amino-5-hydroxymethyl-2-methylpyrimidine diphosphate + 2-(2-Carboxy-4-methylthiazol-5-yl)ethyl phosphate => Thiamin monophosphate. 4-Amino-5-hydroxymethyl-2-methylpyrimidine diphosphate + 2-(2-Carboxy-4-methylthiazol-5-yl)ethyl phosphate <=> Thiamin monophosphate + Diphosphate + CO2 (R10712, EC 2.5.1.3). Catalysed by thiamine-phosphate pyrophosphorylase: GETHOR_26610.
9. Thiamin monophosphate => Thiamin diphosphate. ATP + Thiamin monophosphate <=> ADP + Thiamin diphosphate (R00617, EC 2.7.4.16). Catalysed by thiamine-monophosphate kinase: thiL (GETHOR_17350).

Thiamine salvage pathway, HMP/HET => TMP (module M00899, partly present)
1. 5-(2-Hydroxyethyl)-4-methylthiazole => 4-Methyl-5-(2-phosphooxyethyl)thiazole. Reaction R04448.
2. New starting compound: 4-Amino-5-hydroxymethyl-2-methylpyrimidine => 4-Amino-2-methyl-5-(phosphooxymethyl)pyrimidine. ATP + 4-Amino-5-hydroxymethyl-2-methylpyrimidine <=> ADP + 4-Amino-2-methyl-5-(phosphooxymethyl)pyrimidine (R03471, EC 2.7.1.49). Catalysed by hydroxymethylpyrimidine/phosphomethylpyrimidine kinase: GETHOR_18660.
3. 4-Amino-2-methyl-5-(phosphooxymethyl)pyrimidine => 4-Amino-5-hydroxymethyl-2-methylpyrimidine diphosphate. Reaction R04509 (GETHOR_18660), as in step 7 of module M00127.
4. 4-Amino-5-hydroxymethyl-2-methylpyrimidine diphosphate + 4-Methyl-5-(2-phosphooxyethyl)thiazole => Thiamin monophosphate. 4-Amino-5-hydroxymethyl-2-methylpyrimidine diphosphate + 4-Methyl-5-(2-phosphooxyethyl)thiazole <=> Diphosphate + Thiamin monophosphate (R03223, EC 2.5.1.3). Catalysed by thiamine-phosphate pyrophosphorylase: GETHOR_26610.

Further reactions
- Thiamin monophosphate => Thiamine. Thiamin monophosphate + H2O <=> Thiamine + Orthophosphate (R02135, EC 3.1.3.100). Catalysed by ribosome biogenesis GTPase / thiamine phosphate phosphatase: GETHOR_27670.
- Thiamin diphosphate => Thiamin monophosphate. Thiamin diphosphate + H2O <=> Thiamin monophosphate + Orthophosphate (R00615, EC 3.6.1.-). Catalysed by ribosome biogenesis GTPase / thiamine phosphate phosphatase: GETHOR_27670.
- Thiamin diphosphate => Thiamin triphosphate. Thiamin diphosphate + ADP <=> Thiamin triphosphate + AMP (R11319, EC 2.7.4.3). Catalysed by adenylate kinase: adk (GETHOR_27250).
- D-Glyceraldehyde 3-phosphate + Pyruvate => 1-Deoxy-D-xylulose 5-phosphate. Pyruvate + D-Glyceraldehyde 3-phosphate <=> 1-Deoxy-D-xylulose 5-phosphate + CO2 (R05636, EC 2.2.1.7). Catalysed by 1-deoxy-D-xylulose-5-phosphate synthase: dxs (GETHOR_03510).
- [Enzyme]-cysteine + L-Cysteine => [Enzyme]-S-sulfanylcysteine. [Enzyme]-cysteine + L-Cysteine <=> [Enzyme]-S-sulfanylcysteine + L-Alanine (R07460, EC 2.8.1.7). Catalysed by cysteine desulfurase: dndA (GETHOR_08160), nifS-1 (GETHOR_15630), nifS (GETHOR_17070).
